A KEGG organism pathway
Organism: Lactobacillus acidophilus La-14 (Prokaryotes > Bacteria > Bacilli > Lactobacillus)
The steps and any description are KEGG's general ones. This genome's genes are matched to them by orthology.

## Genes
LA14_0449: tRNA-Met [K14230]
LA14_0450: tRNA-Met [K14230]
LA14_0451: tRNA-Met [K14230]
LA14_0462: tRNA-Met [K14230]
LA14_1252: Chaperone protein DnaK [K04043]
LA14_0402: Heat shock protein 60 family chaperone GroEL [K04077; EC 5.6.1.7]

This pathway is Integrated stress response (ISR) signaling pathway - Lactobacillus acidophilus La-14.
KEGG pathway lad04156
Class: Cellular Processes > Cell growth and death
